# Folate biosynthesis - Natrinema sp. J7-2
KEGG pathway nat00790
Organism: Natrinema sp. J7-2 (Prokaryotes > Archaea > Methanobacteriota > Natrinema)
Genes are placed on KEGG's reference pathway by orthology. The organism may not use every step.
Only part of this genome's gene assignments is listed here.
Class: Metabolism > Metabolism of cofactors and vitamins

Molybdenum cofactor biosynthesis, GTP => molybdenum cofactor (module M00880, complete in this genome):
Step 1: GTP => (8S)-3',8-Cyclo-7,8-dihydroguanosine 5'-triphosphate. GTP + S-Adenosyl-L-methionine + Reduced acceptor <=> (8S)-3',8-Cyclo-7,8-dihydroguanosine 5'-triphosphate + 5'-Deoxyadenosine + L-Methionine + Acceptor (R09394, EC 4.1.99.22). Catalysed by GTP 3',8-cyclase: NJ7G_1089.
Step 2: (8S)-3',8-Cyclo-7,8-dihydroguanosine 5'-triphosphate => Precursor Z. (8S)-3',8-Cyclo-7,8-dihydroguanosine 5'-triphosphate + H2O <=> Precursor Z + Diphosphate (R11372, EC 4.6.1.17). Catalysed by cyclic pyranopterin monophosphate synthase: NJ7G_1507.
Step 3: Precursor Z => Molybdopterin. Precursor Z + 2 Thiocarboxy-[sulfur-carrier protein] <=> Molybdopterin + 2 Sulfur-carrier protein (R09395, EC 2.8.1.12). Catalysed by molybdopterin synthase catalytic subunit: NJ7G_2640.
Step 4: Molybdopterin => Adenylated molybdopterin. ATP + Molybdopterin <=> Diphosphate + Adenylated molybdopterin (R09726, EC 2.7.7.75). Catalysed by molybdopterin adenylyltransferase: NJ7G_0708, NJ7G_2722.
Step 5: Adenylated molybdopterin => Molybdoenzyme molybdenum cofactor. Adenylated molybdopterin + Molybdate <=> Molybdoenzyme molybdenum cofactor + AMP + H2O (R09735, EC 2.10.1.1). Catalysed by molybdopterin molybdotransferase: NJ7G_2619, NJ7G_2621.

Further reactions:
- 7,8-Dihydroneopterin 3'-triphosphate => 7,8-Dihydroneopterin. 7,8-Dihydroneopterin 3'-triphosphate + 3 H2O <=> 7,8-Dihydroneopterin + 3 Orthophosphate (R04620, EC 3.1.3.1). Catalysed by alkaline phosphatase D: NJ7G_4357.
- 7,8-Dihydroneopterin => 6-(Hydroxymethyl)-7,8-dihydropterin. 7,8-Dihydroneopterin <=> Glycolaldehyde + 6-(Hydroxymethyl)-7,8-dihydropterin (R03504, EC 4.1.2.25). Catalysed by dihydroneopterin aldolase: NJ7G_4275.
- 6-(Hydroxymethyl)-7,8-dihydropterin => 6-Hydroxymethyl-7,8-dihydropterin diphosphate. ATP + 6-(Hydroxymethyl)-7,8-dihydropterin <=> AMP + 6-Hydroxymethyl-7,8-dihydropterin diphosphate (R03503, EC 2.7.6.3). Catalysed by 2-amino-4-hydroxy-6-hydroxymethyldihydropteridine diphosphokinase: NJ7G_2965.
- 6-(Hydroxymethyl)-7,8-dihydropterin => Dihydropteroate. 6-(Hydroxymethyl)-7,8-dihydropterin + 4-Aminobenzoate <=> Dihydropteroate + H2O (R03066, EC 2.5.1.15). Catalysed by dihydropteroate synthase: NJ7G_2966; dihydrofolate synthase / dihydropteroate synthase: NJ7G_2451.
- 6-Hydroxymethyl-7,8-dihydropterin diphosphate => Dihydropteroate. 6-Hydroxymethyl-7,8-dihydropterin diphosphate + 4-Aminobenzoate <=> Diphosphate + Dihydropteroate (R03067, EC 2.5.1.15). Catalysed by dihydropteroate synthase: NJ7G_2966; dihydrofolate synthase / dihydropteroate synthase: NJ7G_2451.
- Dihydropteroate => Dihydrofolate. ATP + Dihydropteroate + L-Glutamate <=> ADP + Orthophosphate + Dihydrofolate (R02237, EC 6.3.2.12). Catalysed by dihydrofolate synthase / dihydropteroate synthase: NJ7G_2451.
- Dihydrofolate <=> Tetrahydrofolate. Tetrahydrofolate + NAD+ <=> Dihydrofolate + NADH + H+ (R00936, EC 1.5.1.3). Catalysed by dihydrofolate reductase: NJ7G_3429.
- Dihydrofolate <=> Tetrahydrofolate. Tetrahydrofolate + NADP+ <=> Dihydrofolate + NADPH + H+ (R00939, EC 1.5.1.3). Catalysed by dihydrofolate reductase: NJ7G_3429.
- 7,8-Dihydroneopterin 3'-triphosphate => 6-Carboxy-5,6,7,8-tetrahydropterin. 7,8-Dihydroneopterin 3'-triphosphate + H2O <=> 6-Carboxy-5,6,7,8-tetrahydropterin + Acetaldehyde + Triphosphate (R09959, EC 4.1.2.50). Catalysed by 6-pyruvoyltetrahydropterin/6-carboxytetrahydropterin synthase: NJ7G_0630, NJ7G_3617.
- 6-Carboxy-5,6,7,8-tetrahydropterin => 7-Carboxy-7-carbaguanine. 6-Carboxy-5,6,7,8-tetrahydropterin <=> 7-Carboxy-7-carbaguanine + Ammonia (R10002, EC 4.3.99.3). Catalysed by 7-carboxy-7-deazaguanine synthase: NJ7G_3616.
- 7-Carboxy-7-carbaguanine => 7-Cyano-7-carbaguanine. 2 ATP + Ammonia + 7-Carboxy-7-carbaguanine <=> 2 AMP + 2 Diphosphate + 7-Cyano-7-carbaguanine (R09978, EC 6.3.4.20). Catalysed by 7-cyano-7-deazaguanine synthase: NJ7G_3615.
- 7,8-Dihydroneopterin 3'-triphosphate => 6-Pyruvoyltetrahydropterin. 7,8-Dihydroneopterin 3'-triphosphate <=> 6-Pyruvoyltetrahydropterin + Triphosphate (R04286, EC 4.2.3.12). Catalysed by 6-pyruvoyltetrahydropterin/6-carboxytetrahydropterin synthase: NJ7G_0630, NJ7G_3617.
- GTP => 7,8-Dihydroneopterin 2',3'-cyclic phosphate. GTP + H2O <=> 7,8-Dihydroneopterin 2',3'-cyclic phosphate + Formate + Diphosphate (R10348, EC 3.5.4.39). Catalysed by GTP cyclohydrolase IV: NJ7G_0097.
- Dihydrofolate <=> Folate. Dihydrofolate + NAD+ <=> Folate + NADH + H+ (R02235, EC 1.5.1.3). Catalysed by dihydrofolate reductase: NJ7G_3429.
- Folate => Tetrahydrofolate. Tetrahydrofolate + 2 NAD+ <=> Folate + 2 NADH + 2 H+ (R00937, EC 1.5.1.3). Catalysed by dihydrofolate reductase: NJ7G_3429.
- Folate => Tetrahydrofolate. Tetrahydrofolate + 2 NADP+ <=> Folate + 2 NADPH + 2 H+ (R00940, EC 1.5.1.3). Catalysed by dihydrofolate reductase: NJ7G_3429.
- Dihydrofolate <=> Folate. Dihydrofolate + NADP+ <=> Folate + NADPH + H+ (R02236, EC 1.5.1.3). Catalysed by dihydrofolate reductase: NJ7G_3429.
- 4a-Hydroxytetrahydrobiopterin => Dihydrobiopterin. 4a-Hydroxytetrahydrobiopterin <=> Dihydrobiopterin + H2O (R04734, EC 4.2.1.96). Catalysed by 4a-hydroxytetrahydrobiopterin dehydratase: NJ7G_2504, NJ7G_2561.
- 7,8-Dihydrobiopterin => Tetrahydrobiopterin. Tetrahydrobiopterin + NADP+ <=> 7,8-Dihydrobiopterin + NADPH + H+ (R11765, EC 1.5.1.3). Catalysed by dihydrofolate reductase: NJ7G_3429.
- Molybdoenzyme molybdenum cofactor => Guanylyl molybdenum cofactor. Molybdoenzyme molybdenum cofactor + GTP <=> Guanylyl molybdenum cofactor + Diphosphate (R11581, EC 2.7.7.77). Catalysed by molybdenum cofactor guanylyltransferase: NJ7G_3614.
- 5-Phospho-alpha-D-ribose 1-diphosphate + 4-Hydroxybenzoate => 4-(beta-D-Ribofuranosyl)phenol 5'-phosphate. 5-Phospho-alpha-D-ribose 1-diphosphate + 4-Hydroxybenzoate <=> 4-(beta-D-Ribofuranosyl)phenol 5'-phosphate + CO2 + Diphosphate (R11102, EC 2.4.2.54). Catalysed by beta-ribofuranosylaminobenzene 5'-phosphate synthase: NJ7G_1238.

Modules complete in this genome:
- Molybdenum cofactor biosynthesis, GTP => molybdenum cofactor (M00880)
